Organism: Spirodela polyrhiza
Source: PlantRegMap (part 3 of 3)
Method: promoter scan with the factor's binding motif, no further support

Genes with the motif in their promoter, continued:
Spipo2G0106400, Spipo2G0106800, Spipo2G0107100, Spipo2G0107500, Spipo2G0107700, Spipo2G0110900, Spipo2G0111800, Spipo2G0112100, Spipo2G0112800, Spipo2G0114100, Spipo2G0114200, Spipo2G0115300, Spipo2G0115500, Spipo2G0115600, Spipo2G0115800, Spipo2G0115900, Spipo2G0116300, Spipo2G0117100, Spipo2G0118000, Spipo2G0118100, Spipo2G0118200, Spipo2G0118300, Spipo2G0118500, Spipo2G0118900, Spipo2G0119000,
Spipo2G0119600, Spipo2G0119800, Spipo2G0119900, Spipo2G0120100, Spipo2G0121100, Spipo2G0121500, Spipo2G0121800, Spipo2G0122000, Spipo2G0122200, Spipo2G0122300, Spipo2G0122700, Spipo2G0123100, Spipo2G0123500, Spipo2G0123600, Spipo2G0123800, Spipo2G0124000, Spipo2G0124500, Spipo2G0124600, Spipo2G0125200, Spipo2G0125300, Spipo2G0125600, Spipo2G0125700, Spipo2G0125800, Spipo30G0000200, Spipo30G0000600,
Spipo30G0000800, Spipo30G0001000, Spipo30G0001100, Spipo30G0001200, Spipo30G0001600, Spipo30G0002200, Spipo30G0002300, Spipo30G0002800, Spipo30G0003500, Spipo30G0003800, Spipo30G0004000, Spipo30G0004300, Spipo30G0004800, Spipo30G0004900, Spipo30G0005000, Spipo30G0005800, Spipo30G0005900, Spipo30G0006000, Spipo30G0006100, Spipo30G0006600, Spipo30G0006800, Spipo30G0007400, Spipo30G0008200, Spipo30G0010400, Spipo30G0010900,
Spipo30G0012000, Spipo30G0013400, Spipo30G0013500, Spipo30G0013700, Spipo30G0013800, Spipo30G0013900, Spipo30G0014100, Spipo30G0014200, Spipo30G0014300, Spipo30G0015100, Spipo30G0015500, Spipo30G0015800, Spipo30G0016100, Spipo30G0016200, Spipo30G0016300, Spipo31G0000200, Spipo31G0000400, Spipo31G0000500, Spipo31G0000600, Spipo31G0000700, Spipo31G0001400, Spipo31G0001500, Spipo31G0001600, Spipo31G0002700, Spipo31G0002800,
Spipo31G0002900, Spipo31G0003300, Spipo31G0003500, Spipo31G0004200, Spipo31G0004300, Spipo31G0004600, Spipo31G0004700, Spipo31G0004800, Spipo31G0005400, Spipo31G0006400, Spipo31G0006600, Spipo31G0007900, Spipo31G0008800, Spipo31G0009500, Spipo31G0009600, Spipo31G0010000, Spipo31G0010100, Spipo31G0010700, Spipo31G0010800, Spipo31G0011000, Spipo31G0011100, Spipo31G0011200, Spipo31G0011400, Spipo31G0011600, Spipo31G0012200,
Spipo31G0012300, Spipo31G0012500, Spipo31G0012600, Spipo31G0012800, Spipo31G0013200, Spipo31G0013300, Spipo31G0013500, Spipo32G0000100, Spipo32G0000200, Spipo32G0000600, Spipo32G0000700, Spipo32G0000900, Spipo32G0001000, Spipo32G0001200, Spipo32G0001400, Spipo32G0002400, Spipo32G0002900, Spipo32G0003000, Spipo32G0003600, Spipo32G0004400, Spipo32G0004700, Spipo32G0004900, Spipo32G0005100, Spipo32G0005900, Spipo32G0006100,
Spipo32G0006400, Spipo32G0006500, Spipo32G0006600, Spipo32G0006900, Spipo32G0007300, Spipo32G0008100, Spipo32G0008600, Spipo32G0009700, Spipo32G0009800, Spipo32G0010000, Spipo32G0010700, Spipo32G0010800, Spipo32G0010900, Spipo32G0011000, Spipo32G0011800, Spipo32G0012300, Spipo3G0000300, Spipo3G0000500, Spipo3G0002500, Spipo3G0002800, Spipo3G0003200, Spipo3G0004000, Spipo3G0004100, Spipo3G0004400, Spipo3G0004800,
Spipo3G0005300, Spipo3G0006400, Spipo3G0006600, Spipo3G0006800, Spipo3G0007800, Spipo3G0007900, Spipo3G0008000, Spipo3G0009100, Spipo3G0009200, Spipo3G0009500, Spipo3G0010200, Spipo3G0010300, Spipo3G0010900, Spipo3G0011100, Spipo3G0011200, Spipo3G0011700, Spipo3G0012500, Spipo3G0012600, Spipo3G0015000, Spipo3G0015200, Spipo3G0015300, Spipo3G0015800, Spipo3G0016000, Spipo3G0016300, Spipo3G0016800,
Spipo3G0017000, Spipo3G0017400, Spipo3G0017500, Spipo3G0017600, Spipo3G0017700, Spipo3G0017900, Spipo3G0018000, Spipo3G0018700, Spipo3G0019200, Spipo3G0020600, Spipo3G0020800, Spipo3G0020900, Spipo3G0021000, Spipo3G0021400, Spipo3G0021700, Spipo3G0022300, Spipo3G0022400, Spipo3G0022500, Spipo3G0022600, Spipo3G0022900, Spipo3G0023400, Spipo3G0023900, Spipo3G0024900, Spipo3G0025000, Spipo3G0025400,
Spipo3G0025800, Spipo3G0026000, Spipo3G0026600, Spipo3G0026900, Spipo3G0027000, Spipo3G0027400, Spipo3G0028100, Spipo3G0029400, Spipo3G0029800, Spipo3G0030000, Spipo3G0030100, Spipo3G0030800, Spipo3G0031400, Spipo3G0031700, Spipo3G0032100, Spipo3G0032800, Spipo3G0033000, Spipo3G0034400, Spipo3G0034500, Spipo3G0034600, Spipo3G0034700, Spipo3G0035100, Spipo3G0035900, Spipo3G0036200, Spipo3G0036400,
Spipo3G0036800, Spipo3G0037900, Spipo3G0038000, Spipo3G0038800, Spipo3G0039500, Spipo3G0040000, Spipo3G0041100, Spipo3G0041200, Spipo3G0041400, Spipo3G0041600, Spipo3G0042300, Spipo3G0043000, Spipo3G0043300, Spipo3G0043500, Spipo3G0043800, Spipo3G0044300, Spipo3G0044400, Spipo3G0044900, Spipo3G0045100, Spipo3G0045600, Spipo3G0045800, Spipo3G0045900, Spipo3G0047300, Spipo3G0047700, Spipo3G0048200,
Spipo3G0048600, Spipo3G0048800, Spipo3G0048900, Spipo3G0049500, Spipo3G0049600, Spipo3G0049700, Spipo3G0050700, Spipo3G0050900, Spipo3G0051200, Spipo3G0055100, Spipo3G0055700, Spipo3G0056100, Spipo3G0056400, Spipo3G0057800, Spipo3G0058800, Spipo3G0059000, Spipo3G0059100, Spipo3G0059800, Spipo3G0059900, Spipo3G0060000, Spipo3G0060700, Spipo3G0060900, Spipo3G0061200, Spipo3G0061400, Spipo3G0061500,
Spipo3G0062200, Spipo3G0062700, Spipo3G0063400, Spipo3G0067300, Spipo3G0069100, Spipo3G0069400, Spipo3G0069900, Spipo3G0070100, Spipo3G0070300, Spipo3G0071200, Spipo3G0071600, Spipo3G0072800, Spipo3G0075600, Spipo3G0076200, Spipo3G0076300, Spipo3G0076400, Spipo3G0076800, Spipo3G0077300, Spipo3G0078200, Spipo3G0078400, Spipo3G0079000, Spipo3G0079300, Spipo3G0079500, Spipo3G0079600, Spipo3G0079800,
Spipo3G0080300, Spipo3G0080600, Spipo3G0080700, Spipo3G0081300, Spipo3G0081500, Spipo3G0081700, Spipo3G0081900, Spipo3G0082000, Spipo3G0082300, Spipo3G0082600, Spipo3G0083100, Spipo3G0083300, Spipo3G0083400, Spipo3G0084100, Spipo3G0084400, Spipo3G0085500, Spipo3G0086500, Spipo3G0087100, Spipo3G0087200, Spipo3G0087300, Spipo3G0087600, Spipo3G0087800, Spipo3G0088000, Spipo3G0088300, Spipo3G0088400,
Spipo3G0088500, Spipo3G0088800, Spipo3G0089200, Spipo3G0089400, Spipo3G0089500, Spipo3G0089700, Spipo3G0090000, Spipo3G0090400, Spipo3G0090700, Spipo3G0090900, Spipo3G0091300, Spipo3G0091400, Spipo3G0091800, Spipo3G0091900, Spipo3G0092400, Spipo3G0092700, Spipo3G0092800, Spipo3G0093000, Spipo3G0093100, Spipo3G0093200, Spipo3G0093300, Spipo3G0093800, Spipo3G0094500, Spipo3G0094600, Spipo3G0095100,
Spipo3G0095500, Spipo3G0096200, Spipo3G0096500, Spipo3G0096600, Spipo3G0096700, Spipo3G0096800, Spipo3G0096900, Spipo3G0097000, Spipo3G0097300, Spipo3G0097600, Spipo3G0097800, Spipo3G0097900, Spipo3G0098600, Spipo3G0098700, Spipo3G0099000, Spipo3G0099700, Spipo3G0100000, Spipo3G0100100, Spipo3G0100200, Spipo3G0100300, Spipo3G0100900, Spipo3G0101100, Spipo3G0101400, Spipo3G0101700, Spipo3G0102200,
Spipo3G0102600, Spipo3G0102700, Spipo3G0102800, Spipo3G0103000, Spipo3G0103400, Spipo3G0103500, Spipo3G0104000, Spipo3G0105700, Spipo3G0106200, Spipo3G0106300, Spipo3G0107200, Spipo3G0107300, Spipo3G0107400, Spipo3G0107700, Spipo3G0107800, Spipo3G0108000, Spipo3G0108100, Spipo3G0108200, Spipo3G0108300, Spipo3G0109100, Spipo3G0109200, Spipo3G0109600, Spipo3G0109900, Spipo3G0110100, Spipo3G0110300,
Spipo3G0110400, Spipo3G0110500, Spipo3G0110600, Spipo3G0110700, Spipo3G0110800, Spipo3G0110900, Spipo3G0111000, Spipo3G0111800, Spipo3G0112200, Spipo3G0112500, Spipo3G0112600, Spipo3G0112700, Spipo3G0112800, Spipo3G0112900, Spipo3G0113000, Spipo3G0113100, Spipo3G0113200, Spipo3G0113800, Spipo4G0001100, Spipo4G0001200, Spipo4G0001300, Spipo4G0001600, Spipo4G0002000, Spipo4G0002200, Spipo4G0002400,
Spipo4G0002500, Spipo4G0002600, Spipo4G0002900, Spipo4G0003200, Spipo4G0003500, Spipo4G0003700, Spipo4G0003800, Spipo4G0004000, Spipo4G0004900, Spipo4G0005200, Spipo4G0005300, Spipo4G0006100, Spipo4G0006600, Spipo4G0006900, Spipo4G0007000, Spipo4G0007100, Spipo4G0007400, Spipo4G0007500, Spipo4G0007600, Spipo4G0008000, Spipo4G0008100, Spipo4G0008200, Spipo4G0008300, Spipo4G0008500, Spipo4G0009100,
Spipo4G0009200, Spipo4G0011700, Spipo4G0012400, Spipo4G0012600, Spipo4G0012900, Spipo4G0013000, Spipo4G0013300, Spipo4G0013500, Spipo4G0013600, Spipo4G0013700, Spipo4G0013800, Spipo4G0014100, Spipo4G0014300, Spipo4G0014500, Spipo4G0014600, Spipo4G0015200, Spipo4G0015300, Spipo4G0015700, Spipo4G0017100, Spipo4G0018000, Spipo4G0019200, Spipo4G0019500, Spipo4G0019700, Spipo4G0021600, Spipo4G0021900,
Spipo4G0022800, Spipo4G0023800, Spipo4G0025100, Spipo4G0025500, Spipo4G0026500, Spipo4G0026600, Spipo4G0026800, Spipo4G0027000, Spipo4G0027500, Spipo4G0027700, Spipo4G0028100, Spipo4G0028200, Spipo4G0028600, Spipo4G0028700, Spipo4G0029700, Spipo4G0031700, Spipo4G0031800, Spipo4G0032200, Spipo4G0032800, Spipo4G0032900, Spipo4G0033000, Spipo4G0033100, Spipo4G0034800, Spipo4G0035100, Spipo4G0035400,
Spipo4G0035800, Spipo4G0035900, Spipo4G0036200, Spipo4G0036400, Spipo4G0036600, Spipo4G0036800, Spipo4G0036900, Spipo4G0037100, Spipo4G0037500, Spipo4G0037600, Spipo4G0037900, Spipo4G0038100, Spipo4G0038300, Spipo4G0039200, Spipo4G0040100, Spipo4G0040400, Spipo4G0040800, Spipo4G0040900, Spipo4G0041700, Spipo4G0041800, Spipo4G0042100, Spipo4G0042400, Spipo4G0042800, Spipo4G0042900, Spipo4G0043200,
Spipo4G0043300, Spipo4G0043400, Spipo4G0043600, Spipo4G0043800, Spipo4G0044500, Spipo4G0045100, Spipo4G0045200, Spipo4G0045500, Spipo4G0045600, Spipo4G0045900, Spipo4G0046200, Spipo4G0046300, Spipo4G0046700, Spipo4G0047300, Spipo4G0047500, Spipo4G0047600, Spipo4G0047700, Spipo4G0047800, Spipo4G0048000, Spipo4G0048100, Spipo4G0048200, Spipo4G0049000, Spipo4G0049300, Spipo4G0049400, Spipo4G0049500,
Spipo4G0049700, Spipo4G0049900, Spipo4G0050900, Spipo4G0051100, Spipo4G0051600, Spipo4G0052000, Spipo4G0052100, Spipo4G0052400, Spipo4G0052500, Spipo4G0052600, Spipo4G0052700, Spipo4G0053000, Spipo4G0053400, Spipo4G0053500, Spipo4G0053600, Spipo4G0053900, Spipo4G0054300, Spipo4G0054400, Spipo4G0054900, Spipo4G0055000, Spipo4G0055200, Spipo4G0055300, Spipo4G0056300, Spipo4G0056400, Spipo4G0056500,
Spipo4G0056900, Spipo4G0058100, Spipo4G0058500, Spipo4G0058700, Spipo4G0059300, Spipo4G0059500, Spipo4G0059600, Spipo4G0059900, Spipo4G0060200, Spipo4G0060300, Spipo4G0060400, Spipo4G0062200, Spipo4G0062300, Spipo4G0062400, Spipo4G0062500, Spipo4G0062600, Spipo4G0063200, Spipo4G0063500, Spipo4G0063600, Spipo4G0063700, Spipo4G0063900, Spipo4G0064700, Spipo4G0065300, Spipo4G0065800, Spipo4G0066300,
Spipo4G0066400, Spipo4G0067400, Spipo4G0067600, Spipo4G0068100, Spipo4G0068300, Spipo4G0069200, Spipo4G0069500, Spipo4G0069800, Spipo4G0070000, Spipo4G0070700, Spipo4G0070900, Spipo4G0071000, Spipo4G0072400, Spipo4G0072800, Spipo4G0072900, Spipo4G0073200, Spipo4G0073400, Spipo4G0074700, Spipo4G0076400, Spipo4G0076900, Spipo4G0077100, Spipo4G0077400, Spipo4G0078000, Spipo4G0078400, Spipo4G0078500,
Spipo4G0079000, Spipo4G0080100, Spipo4G0080300, Spipo4G0080700, Spipo4G0082400, Spipo4G0082500, Spipo4G0082600, Spipo4G0084200, Spipo4G0084700, Spipo4G0085300, Spipo4G0085600, Spipo4G0085700, Spipo4G0086200, Spipo4G0087200, Spipo4G0087800, Spipo4G0088100, Spipo4G0088600, Spipo4G0088700, Spipo4G0089000, Spipo4G0089600, Spipo4G0089700, Spipo4G0089800, Spipo4G0089900, Spipo4G0090800, Spipo4G0091100,
Spipo4G0091300, Spipo4G0092200, Spipo4G0093000, Spipo4G0093400, Spipo4G0093700, Spipo4G0094300, Spipo4G0094900, Spipo4G0095100, Spipo4G0095200, Spipo4G0095300, Spipo4G0096600, Spipo4G0096800, Spipo4G0096900, Spipo4G0097500, Spipo4G0097800, Spipo4G0098000, Spipo4G0098100, Spipo4G0098300, Spipo4G0098400, Spipo4G0098600, Spipo4G0098700, Spipo4G0100100, Spipo4G0100700, Spipo4G0101000, Spipo4G0101600,
Spipo4G0102000, Spipo4G0102600, Spipo4G0103000, Spipo4G0103300, Spipo4G0103600, Spipo4G0107300, Spipo4G0107400, Spipo4G0107600, Spipo4G0107900, Spipo4G0108200, Spipo4G0108400, Spipo4G0108800, Spipo4G0109300, Spipo4G0110600, Spipo4G0110800, Spipo4G0111100, Spipo4G0111300, Spipo4G0112800, Spipo4G0113500, Spipo4G0113700, Spipo4G0113800, Spipo4G0113900, Spipo4G0114100, Spipo4G0114200, Spipo4G0115000,
Spipo4G0115300, Spipo4G0115800, Spipo4G0116800, Spipo5G0001000, Spipo5G0001100, Spipo5G0002100, Spipo5G0002500, Spipo5G0002600, Spipo5G0002800, Spipo5G0003100, Spipo5G0003200, Spipo5G0003600, Spipo5G0004300, Spipo5G0004400, Spipo5G0004500, Spipo5G0004800, Spipo5G0005500, Spipo5G0005700, Spipo5G0006500, Spipo5G0006600, Spipo5G0007000, Spipo5G0007300, Spipo5G0007500, Spipo5G0008600, Spipo5G0008800,
Spipo5G0008900, Spipo5G0010000, Spipo5G0010100, Spipo5G0010500, Spipo5G0010900, Spipo5G0011200, Spipo5G0011300, Spipo5G0011900, Spipo5G0012000, Spipo5G0012200, Spipo5G0012400, Spipo5G0012500, Spipo5G0012700, Spipo5G0012800, Spipo5G0013200, Spipo5G0013300, Spipo5G0013800, Spipo5G0014000, Spipo5G0014800, Spipo5G0014900, Spipo5G0016300, Spipo5G0016700, Spipo5G0017600, Spipo5G0018000, Spipo5G0018300,
Spipo5G0018400, Spipo5G0018900, Spipo5G0019700, Spipo5G0020000, Spipo5G0020400, Spipo5G0020600, Spipo5G0021700, Spipo5G0022400, Spipo5G0023300, Spipo5G0023400, Spipo5G0023700, Spipo5G0024100, Spipo5G0024400, Spipo5G0024900, Spipo5G0025000, Spipo5G0025200, Spipo5G0025700, Spipo5G0026600, Spipo5G0026700, Spipo5G0027100, Spipo5G0028900, Spipo5G0029100, Spipo5G0029300, Spipo5G0029700, Spipo5G0030500,
Spipo5G0030900, Spipo5G0031700, Spipo5G0031800, Spipo5G0032200, Spipo5G0032400, Spipo5G0032700, Spipo5G0033600, Spipo5G0034000, Spipo5G0034300, Spipo5G0034500, Spipo5G0035000, Spipo5G0035400, Spipo5G0036300, Spipo5G0036500, Spipo5G0037000, Spipo5G0038200, Spipo5G0039100, Spipo5G0039500, Spipo5G0040000, Spipo5G0043700, Spipo5G0044500, Spipo5G0044700, Spipo5G0045200, Spipo5G0045300, Spipo5G0045400,
Spipo5G0045900, Spipo5G0046000, Spipo5G0046600, Spipo5G0047400, Spipo5G0047500, Spipo5G0047600, Spipo5G0048100, Spipo5G0048300, Spipo5G0048400, Spipo5G0048600, Spipo5G0049800, Spipo5G0049900, Spipo5G0050000, Spipo5G0050300, Spipo5G0050400, Spipo5G0050600, Spipo5G0051000, Spipo5G0051100, Spipo5G0051300, Spipo5G0051800, Spipo5G0052500, Spipo5G0052900, Spipo5G0053900, Spipo5G0056800, Spipo5G0056900,
Spipo5G0057500, Spipo5G0057600, Spipo5G0057700, Spipo5G0057900, Spipo5G0058300, Spipo5G0058400, Spipo5G0059500, Spipo5G0060000, Spipo5G0060100, Spipo5G0060200, Spipo5G0060600, Spipo5G0060700, Spipo5G0060800, Spipo5G0060900, Spipo5G0061200, Spipo5G0061900, Spipo5G0062000, Spipo5G0062800, Spipo5G0063100, Spipo5G0063300, Spipo5G0063700, Spipo5G0064000, Spipo5G0064100, Spipo5G0064200, Spipo5G0064600,
Spipo5G0064700, Spipo5G0064800, Spipo5G0064900, Spipo5G0065500, Spipo5G0065600, Spipo5G0065900, Spipo5G0066000, Spipo5G0066200, Spipo5G0067000, Spipo5G0067100, Spipo5G0067200, Spipo5G0067400, Spipo5G0067800, Spipo5G0068600, Spipo5G0069000, Spipo5G0069300, Spipo5G0069400, Spipo5G0069600, Spipo5G0069900, Spipo5G0070000, Spipo5G0070300, Spipo5G0071100, Spipo5G0071300, Spipo5G0071800, Spipo5G0071900,
Spipo5G0072200, Spipo5G0072300, Spipo5G0072600, Spipo5G0073000, Spipo5G0073100, Spipo5G0073700, Spipo5G0073900, Spipo5G0074200, Spipo5G0074800, Spipo5G0074900, Spipo5G0075000, Spipo5G0075100, Spipo5G0075200, Spipo5G0075900, Spipo5G0076800, Spipo5G0077100, Spipo5G0077900, Spipo5G0078000, Spipo5G0078100, Spipo6G0000100, Spipo6G0000400, Spipo6G0001100, Spipo6G0001300, Spipo6G0001900, Spipo6G0002100,
Spipo6G0002200, Spipo6G0003200, Spipo6G0003500, Spipo6G0003600, Spipo6G0003900, Spipo6G0004400, Spipo6G0004700, Spipo6G0006300, Spipo6G0006900, Spipo6G0007400, Spipo6G0007500, Spipo6G0007600, Spipo6G0007800, Spipo6G0009100, Spipo6G0009300, Spipo6G0009500, Spipo6G0011300, Spipo6G0011600, Spipo6G0013100, Spipo6G0013400, Spipo6G0013600, Spipo6G0014200, Spipo6G0014600, Spipo6G0014800, Spipo6G0014900,
Spipo6G0015000, Spipo6G0015400, Spipo6G0015500, Spipo6G0016800, Spipo6G0016900, Spipo6G0017000, Spipo6G0017500, Spipo6G0017900, Spipo6G0019100, Spipo6G0019300, Spipo6G0019400, Spipo6G0019600, Spipo6G0020000, Spipo6G0021300, Spipo6G0021400, Spipo6G0023100, Spipo6G0023600, Spipo6G0024400, Spipo6G0024700, Spipo6G0026100, Spipo6G0026500, Spipo6G0027100, Spipo6G0027300, Spipo6G0027400, Spipo6G0027600,
Spipo6G0028000, Spipo6G0028200, Spipo6G0028300, Spipo6G0028400, Spipo6G0029200, Spipo6G0029500, Spipo6G0029600, Spipo6G0029900, Spipo6G0030600, Spipo6G0031100, Spipo6G0031300, Spipo6G0031500, Spipo6G0031800, Spipo6G0033000, Spipo6G0033300, Spipo6G0033800, Spipo6G0033900, Spipo6G0034300, Spipo6G0034900, Spipo6G0035000, Spipo6G0035900, Spipo6G0036400, Spipo6G0036600, Spipo6G0037900, Spipo6G0038200,
Spipo6G0038500, Spipo6G0038700, Spipo6G0039000, Spipo6G0039100, Spipo6G0039500, Spipo6G0039800, Spipo6G0039900, Spipo6G0040000, Spipo6G0042100, Spipo6G0042200, Spipo6G0042400, Spipo6G0042500, Spipo6G0042600, Spipo6G0042700, Spipo6G0042900, Spipo6G0043200, Spipo6G0043900, Spipo6G0044000, Spipo6G0044200, Spipo6G0044400, Spipo6G0044500, Spipo6G0045300, Spipo6G0046800, Spipo6G0046900, Spipo6G0047100,
Spipo6G0047200, Spipo6G0047600, Spipo6G0047700, Spipo6G0047800, Spipo6G0048000, Spipo6G0048200, Spipo6G0048400, Spipo6G0048600, Spipo6G0048700, Spipo6G0049000, Spipo6G0049200, Spipo6G0049500, Spipo6G0049900, Spipo6G0050200, Spipo6G0050300, Spipo6G0052300, Spipo6G0053100, Spipo6G0053200, Spipo6G0054200, Spipo6G0054500, Spipo6G0054700, Spipo6G0055300, Spipo6G0055400, Spipo6G0055900, Spipo6G0056200,
Spipo6G0056900, Spipo6G0057200, Spipo6G0057600, Spipo6G0058600, Spipo6G0058800, Spipo6G0059400, Spipo6G0059900, Spipo6G0061100, Spipo6G0061800, Spipo6G0061900, Spipo6G0062000, Spipo6G0062200, Spipo6G0062300, Spipo6G0062500, Spipo6G0062600, Spipo6G0062700, Spipo6G0063300, Spipo6G0063400, Spipo6G0063800, Spipo6G0064300, Spipo6G0064400, Spipo6G0065000, Spipo6G0065100, Spipo6G0065300, Spipo6G0065700,
Spipo6G0066000, Spipo6G0066500, Spipo6G0067100, Spipo6G0067300, Spipo6G0067500, Spipo6G0068700, Spipo6G0069400, Spipo6G0069600, Spipo6G0069700, Spipo6G0069800, Spipo6G0070600, Spipo6G0070700, Spipo6G0070900, Spipo6G0071200, Spipo6G0071300, Spipo6G0071700, Spipo6G0071800, Spipo6G0072100, Spipo6G0072700, Spipo6G0072800, Spipo6G0073100, Spipo6G0073200, Spipo6G0073900, Spipo6G0074100, Spipo6G0074600,
Spipo6G0075000, Spipo6G0075200, Spipo6G0075400, Spipo6G0075600, Spipo6G0075900, Spipo6G0076100, Spipo6G0076200, Spipo6G0076600, Spipo7G0000400, Spipo7G0001000, Spipo7G0001100, Spipo7G0001200, Spipo7G0001300, Spipo7G0001700, Spipo7G0001800, Spipo7G0001900, Spipo7G0002500, Spipo7G0003100, Spipo7G0003400, Spipo7G0003600, Spipo7G0003900, Spipo7G0004000, Spipo7G0004100, Spipo7G0006300, Spipo7G0006400,
Spipo7G0008800, Spipo7G0009700, Spipo7G0009800, Spipo7G0010800, Spipo7G0010900, Spipo7G0011000, Spipo7G0011200, Spipo7G0011300, Spipo7G0011400, Spipo7G0011900, Spipo7G0012000, Spipo7G0012300, Spipo7G0012800, Spipo7G0013100, Spipo7G0013200, Spipo7G0013400, Spipo7G0013900, Spipo7G0014300, Spipo7G0014400, Spipo7G0014600, Spipo7G0014700, Spipo7G0014800, Spipo7G0015000, Spipo7G0015200, Spipo7G0015700,
Spipo7G0016300, Spipo7G0016400, Spipo7G0016600, Spipo7G0016700, Spipo7G0017200, Spipo7G0017300, Spipo7G0017400, Spipo7G0017600, Spipo7G0017700, Spipo7G0018100, Spipo7G0018700, Spipo7G0018900, Spipo7G0019000, Spipo7G0020500, Spipo7G0020600, Spipo7G0021800, Spipo7G0022100, Spipo7G0022800, Spipo7G0024200, Spipo7G0024400, Spipo7G0025500, Spipo7G0025700, Spipo7G0025800, Spipo7G0025900, Spipo7G0026000,
Spipo7G0026200, Spipo7G0026300, Spipo7G0026500, Spipo7G0026900, Spipo7G0027000, Spipo7G0027700, Spipo7G0028200, Spipo7G0028300, Spipo7G0028900, Spipo7G0029300, Spipo7G0029400, Spipo7G0029500, Spipo7G0029700, Spipo7G0030300, Spipo7G0031000, Spipo7G0031200, Spipo7G0031400, Spipo7G0031500, Spipo7G0032800, Spipo7G0034300, Spipo7G0034500, Spipo7G0034600, Spipo7G0035300, Spipo7G0035400, Spipo7G0035700,
Spipo7G0035800, Spipo7G0036000, Spipo7G0036200, Spipo7G0036300, Spipo7G0036400, Spipo7G0036500, Spipo7G0036800, Spipo7G0037300, Spipo7G0037700, Spipo7G0038000, Spipo7G0039900, Spipo7G0040100, Spipo7G0040300, Spipo7G0040400, Spipo7G0040500, Spipo7G0040700, Spipo7G0040900, Spipo7G0041000, Spipo7G0041100, Spipo7G0041400, Spipo7G0042300, Spipo7G0042400, Spipo7G0043600, Spipo7G0043800, Spipo7G0043900,
Spipo7G0044800, Spipo7G0045300, Spipo7G0045400, Spipo7G0045500, Spipo7G0046400, Spipo7G0047200, Spipo7G0047800, Spipo7G0048500, Spipo7G0049300, Spipo7G0049400, Spipo7G0049500, Spipo7G0050300, Spipo7G0050800, Spipo7G0051700, Spipo7G0052000, Spipo7G0052300, Spipo7G0052800, Spipo7G0053000, Spipo7G0055900, Spipo7G0056100, Spipo7G0056200, Spipo7G0057200, Spipo7G0057300, Spipo7G0058200, Spipo7G0058300,
Spipo7G0058700, Spipo7G0058900, Spipo7G0059000, Spipo7G0059200, Spipo7G0059400, Spipo7G0059700, Spipo7G0059800, Spipo7G0059900, Spipo7G0060100, Spipo7G0060600, Spipo7G0060900, Spipo7G0061800, Spipo7G0062000, Spipo7G0062500, Spipo7G0062600, Spipo7G0063900, Spipo7G0064500, Spipo7G0064700, Spipo7G0064800, Spipo7G0064900, Spipo7G0065000, Spipo7G0065200, Spipo7G0066300, Spipo7G0066600, Spipo7G0067500,
Spipo7G0068300, Spipo7G0068500, Spipo7G0068600, Spipo7G0068800, Spipo7G0068900, Spipo7G0069300, Spipo7G0070100, Spipo8G0004000, Spipo8G0004100, Spipo8G0004200, Spipo8G0004300, Spipo8G0005700, Spipo8G0006000, Spipo8G0006600, Spipo8G0006900, Spipo8G0007200, Spipo8G0007400, Spipo8G0008300, Spipo8G0008500, Spipo8G0009300, Spipo8G0009500, Spipo8G0010100, Spipo8G0010500, Spipo8G0010600, Spipo8G0010800,
Spipo8G0011000, Spipo8G0011300, Spipo8G0011700, Spipo8G0012200, Spipo8G0012800, Spipo8G0013300, Spipo8G0013700, Spipo8G0013900, Spipo8G0014000, Spipo8G0014400, Spipo8G0014500, Spipo8G0014600, Spipo8G0014800, Spipo8G0015200, Spipo8G0015500, Spipo8G0015600, Spipo8G0015700, Spipo8G0016800, Spipo8G0017400, Spipo8G0018100, Spipo8G0019600, Spipo8G0020300, Spipo8G0021100, Spipo8G0021900, Spipo8G0022000,
Spipo8G0024200, Spipo8G0024400, Spipo8G0024600, Spipo8G0025700, Spipo8G0026900, Spipo8G0027100, Spipo8G0027200, Spipo8G0027900, Spipo8G0028300, Spipo8G0028900, Spipo8G0029400, Spipo8G0030300, Spipo8G0030400, Spipo8G0030600, Spipo8G0031100, Spipo8G0031200, Spipo8G0031300, Spipo8G0031400, Spipo8G0032100, Spipo8G0033400, Spipo8G0033500, Spipo8G0033600, Spipo8G0033700, Spipo8G0034700, Spipo8G0035300,
Spipo8G0036400, Spipo8G0036700, Spipo8G0037500, Spipo8G0037700, Spipo8G0038300, Spipo8G0038400, Spipo8G0038500, Spipo8G0038600, Spipo8G0039300, Spipo8G0039800, Spipo8G0040500, Spipo8G0041400, Spipo8G0041700, Spipo8G0042100, Spipo8G0042200, Spipo8G0042900, Spipo8G0043000, Spipo8G0043400, Spipo8G0044100, Spipo8G0045900, Spipo8G0046700, Spipo8G0047300, Spipo8G0047400, Spipo8G0048700, Spipo8G0049100,
Spipo8G0049300, Spipo8G0049600, Spipo8G0050000, Spipo8G0050100, Spipo8G0050500, Spipo8G0050700, Spipo8G0050800, Spipo8G0050900, Spipo8G0051300, Spipo8G0051500, Spipo8G0051600, Spipo8G0051900, Spipo8G0052200, Spipo8G0052700, Spipo8G0053000, Spipo8G0053100, Spipo8G0053400, Spipo8G0053500, Spipo8G0053800, Spipo8G0054400, Spipo8G0054700, Spipo8G0054800, Spipo8G0054900, Spipo8G0055000, Spipo8G0055100,
Spipo8G0055500, Spipo8G0055600, Spipo8G0056100, Spipo8G0056300, Spipo8G0056400, Spipo8G0056600, Spipo8G0056700, Spipo8G0056900, Spipo8G0057300, Spipo8G0057700, Spipo8G0057900, Spipo8G0058100, Spipo8G0058800, Spipo8G0059200, Spipo8G0059500, Spipo8G0060100, Spipo8G0060500, Spipo8G0061300, Spipo8G0062100, Spipo8G0062900, Spipo8G0064000, Spipo8G0064700, Spipo8G0065100, Spipo8G0065300, Spipo8G0065400,
Spipo8G0065700, Spipo8G0066200, Spipo8G0066300, Spipo8G0066400, Spipo8G0066600, Spipo8G0067300, Spipo8G0067500, Spipo8G0067800, Spipo8G0067900, Spipo8G0068300, Spipo8G0068400, Spipo8G0068700, Spipo8G0068800, Spipo8G0069300, Spipo8G0069700, Spipo8G0069800, Spipo8G0069900, Spipo8G0070000, Spipo8G0070100, Spipo8G0070200, Spipo8G0070400, Spipo8G0071000, Spipo9G0000100, Spipo9G0000200, Spipo9G0000300,
Spipo9G0000800, Spipo9G0001200, Spipo9G0002100, Spipo9G0002700, Spipo9G0003100, Spipo9G0003800, Spipo9G0003900, Spipo9G0005000, Spipo9G0005300, Spipo9G0005600, Spipo9G0005700, Spipo9G0005800, Spipo9G0006200, Spipo9G0007000, Spipo9G0007300, Spipo9G0007400, Spipo9G0007800, Spipo9G0008700, Spipo9G0008800, Spipo9G0008900, Spipo9G0009200, Spipo9G0009300, Spipo9G0009400, Spipo9G0009700, Spipo9G0009800,
Spipo9G0009900, Spipo9G0010200, Spipo9G0011000, Spipo9G0011100, Spipo9G0011600, Spipo9G0012000, Spipo9G0012100, Spipo9G0012300, Spipo9G0012500, Spipo9G0012600, Spipo9G0012900, Spipo9G0014200, Spipo9G0014300, Spipo9G0015000, Spipo9G0015100, Spipo9G0015200, Spipo9G0015600, Spipo9G0016400, Spipo9G0016700, Spipo9G0016900, Spipo9G0017100, Spipo9G0017800, Spipo9G0018700, Spipo9G0018900, Spipo9G0019000,
Spipo9G0019600, Spipo9G0019800, Spipo9G0020400, Spipo9G0020500, Spipo9G0020800, Spipo9G0021100, Spipo9G0021700, Spipo9G0021900, Spipo9G0022400, Spipo9G0022700, Spipo9G0024000, Spipo9G0024100, Spipo9G0025200, Spipo9G0025800, Spipo9G0025900, Spipo9G0026000, Spipo9G0026100, Spipo9G0026300, Spipo9G0026600, Spipo9G0026900, Spipo9G0027000, Spipo9G0027200, Spipo9G0027300, Spipo9G0027400, Spipo9G0027700,
Spipo9G0028200, Spipo9G0028300, Spipo9G0028600, Spipo9G0028800, Spipo9G0028900, Spipo9G0029000, Spipo9G0029100, Spipo9G0029300, Spipo9G0029400, Spipo9G0029700, Spipo9G0029800, Spipo9G0029900, Spipo9G0031600, Spipo9G0032100, Spipo9G0032600, Spipo9G0032900, Spipo9G0034000, Spipo9G0034300, Spipo9G0034400, Spipo9G0035000, Spipo9G0035600, Spipo9G0035700, Spipo9G0035800, Spipo9G0036000, Spipo9G0036800,
Spipo9G0037000, Spipo9G0037100, Spipo9G0037300, Spipo9G0037400, Spipo9G0037600, Spipo9G0037700, Spipo9G0037800, Spipo9G0037900, Spipo9G0038700, Spipo9G0038900, Spipo9G0039600, Spipo9G0040000, Spipo9G0040400, Spipo9G0040600, Spipo9G0040900, Spipo9G0041300, Spipo9G0041600, Spipo9G0041800, Spipo9G0041900, Spipo9G0042000, Spipo9G0042300, Spipo9G0042700, Spipo9G0042900, Spipo9G0043300, Spipo9G0043800,
Spipo9G0043900, Spipo9G0044000, Spipo9G0044300, Spipo9G0044600, Spipo9G0045200, Spipo9G0045300, Spipo9G0045900, Spipo9G0046100, Spipo9G0046400, Spipo9G0047100, Spipo9G0047200, Spipo9G0047400, Spipo9G0047700, Spipo9G0047900, Spipo9G0048100, Spipo9G0048400, Spipo9G0048500, Spipo9G0049000, Spipo9G0050200, Spipo9G0050700, Spipo9G0050900, Spipo9G0051300, Spipo9G0051500, Spipo9G0051900, Spipo9G0052900,
Spipo9G0053300, Spipo9G0053400, Spipo9G0053600, Spipo9G0053700, Spipo9G0054600, Spipo9G0055300, Spipo9G0056200, Spipo9G0057100, Spipo9G0057200, Spipo9G0058800, Spipo9G0059000, Spipo9G0060000, Spipo9G0060100, Spipo9G0060400, Spipo9G0060800, Spipo9G0061200, Spipo9G0061300, Spipo9G0061500, Spipo9G0062400, Spipo9G0062700, Spipo9G0064000, Spipo9G0066700, Spipo9G0066800, Spipo9G0068100, Spipo9G0068200,
Spipo9G0068500, Spipo9G0068800, Spipo9G0068900, Spipo9G0069300

Regulon: Spipo1G0114200 targets
